A KEGG organism pathway
Organism: Saccharopolyspora sp. ASAGF58 (Prokaryotes > Bacteria > Actinomycetota > Saccharopolyspora)
Genes are placed on KEGG's reference pathway by orthology. The organism may not use every step.

Genes
* FDZ84_35975: beta-N-acetylhexosaminidase [K12373; EC 3.2.1.52]
* FDZ84_31520: alpha-mannosidase [K01191; EC 3.2.1.24]

The pathway described above: Other glycan degradation - Saccharopolyspora sp. ASAGF58
KEGG pathway sacg00511
Class: Metabolism > Glycan biosynthesis and metabolism
